# Ribosome biogenesis in eukaryotes - Penicillium psychrofluorescens
KEGG pathway ppsf03008
Organism: Penicillium psychrofluorescens (Eukaryotes > Fungi > Ascomycetes > Eurotiomycetes)
Derived from the reference map by orthology, which does not show that the pathway is active here.
Only part of this genome's gene assignments is listed here.
Class: Genetic Information Processing > Translation

Genes
  PFLUO_LOCUS5122 (300791034): casein kinase II subunit beta [K03115]
  PFLUO_LOCUS8305 (300794569): casein kinase II subunit beta [K03115]
  PFLUO_LOCUS4856 (300790737): ribonuclease P protein subunit POP4 [K03538; EC 3.1.26.5]
  PFLUO_LOCUS6533 (300792600): ribonuclease III [K03685; EC 3.1.26.3]
  PFLUO_LOCUS9232 (300795599): ribonuclease III [K03685; EC 3.1.26.3]
  PFLUO_LOCUS3968 (300789750): nucleolar GTP-binding protein [K06943]
  PFLUO_LOCUS2290 (300787887): RIO kinase 1 [K07178; EC 2.7.11.1]
  PFLUO_LOCUS5179 (300791095): RIO kinase 2 [K07179; EC 2.7.11.1]
  PFLUO_LOCUS2545 (300788170): 60S ribosomal export protein NMD3 [K07562]
  PFLUO_LOCUS5932 (300791932): H/ACA ribonucleoprotein complex subunit 2 [K11129]
  cbf5 (300794671): H/ACA ribonucleoprotein complex subunit 4 [K11131; EC 5.4.99.-]
  PFLUO_LOCUS5610 (300791575): RNA-binding protein NOB1 [K11883]
  PFLUO_LOCUS5524 (300791479): 5'-3' exoribonuclease 1 [K12618; EC 3.1.13.-]
  rat1 (300791913): 5'-3' exoribonuclease 2 [K12619; EC 3.1.13.-]
  PFLUO_LOCUS1137 (300786606): U4/U6 small nuclear ribonucleoprotein SNU13 [K12845]
  PFLUO_LOCUS2019 (300787586): U4/U6 small nuclear ribonucleoprotein SNU13 [K12845]
  PFLUO_LOCUS7206 (300793348): nuclear RNA export factor [K14284]
  PFLUO_LOCUS8036 (300794270): NTF2-related export protein 1/2 [K14285]
  PFLUO_LOCUS4224 (300790036): exportin-1 [K14290]
  PFLUO_LOCUS6978 (300793093): ribonuclease P/MRP protein subunit POP7 [K14526; EC 3.1.26.5]
  PFLUO_LOCUS6075 (300792091): ribonuclease P/MRP protein subunit POP8 [K14528; EC 3.1.26.5]
  PFLUO_LOCUS8931 (300795264): ribonucleases P/MRP protein subunit RPP40 [K14530; EC 3.1.26.5]
  PFLUO_LOCUS5089 (300790996): ribosome assembly protein 1 [K14536; EC 3.6.5.-]
  PFLUO_LOCUS7888 (300794104): nuclear GTP-binding protein [K14537]
  PFLUO_LOCUS6063 (300792078): large subunit GTPase 1 [K14539; EC 3.6.1.-]
  PFLUO_LOCUS827 (300794529): U3 small nucleolar RNA-associated protein 22 [K14544]
  PFLUO_LOCUS3536 (300789271): ribosomal RNA-processing protein 7 [K14545]
  PFLUO_LOCUS9369 (300795750): U3 small nucleolar RNA-associated protein 5 [K14546]
  ura7 (300793033): U3 small nucleolar RNA-associated protein 4 [K14548]
  PFLUO_LOCUS534 (300791274): U3 small nucleolar RNA-associated protein 15 [K14549]
  PFLUO_LOCUS3565 (300789303): NET1-associated nuclear protein 1 (U3 small nucleolar RNA-associated protein 17) [K14552]
  PFLUO_LOCUS9240 (300795608): U3 small nucleolar RNA-associated protein 18 [K14553]
  PFLUO_LOCUS849 (300794773): U3 small nucleolar RNA-associated protein 21 [K14554]
  PFLUO_LOCUS8077 (300794315): U3 small nucleolar RNA-associated protein 13 [K14555]
  PFLUO_LOCUS633 (300792374): U3 small nucleolar RNA-associated protein 12 [K14556]
  PFLUO_LOCUS8437 (300794715): U3 small nucleolar RNA-associated protein MPP10 [K14559]
  PFLUO_LOCUS9100 (300795453): U3 small nucleolar ribonucleoprotein protein IMP3 [K14560]
  PFLUO_LOCUS965 (300796032): rRNA 2'-O-methyltransferase fibrillarin [K14563; EC 2.1.1.-]
  sik1 (300790272): nucleolar protein 56 [K14564]
  nop58 (300787192): nucleolar protein 58 [K14565]
  PFLUO_LOCUS3338 (300789051): U3 small nucleolar RNA-associated protein 24 [K14566]
  PFLUO_LOCUS847 (300794751): U3 small nucleolar RNA-associated protein 24 [K14566]
  PFLUO_LOCUS7038 (300793161): U3 small nucleolar RNA-associated protein 14 [K14567]
  PFLUO_LOCUS2365 (300787970): ribosome biogenesis protein BMS1 [K14569]
  PFLUO_LOCUS1390 (300786887): RNA exonuclease [K14570; EC 3.1.-.-]
  rex3 (300790424): RNA exonuclease [K14570; EC 3.1.-.-]
  PFLUO_LOCUS7790 (300793996): ribosome biogenesis ATPase [K14571]
  PFLUO_LOCUS8297 (300794559): nucleolar protein 4 [K14573]
  PFLUO_LOCUS8592 (300794887): ribosome maturation protein SDO1 [K14574]
  PFLUO_LOCUS3574 (300789313): ATPase family gene 2 protein homolog A [K14575]
  PFLUO_LOCUS6961 (300793075): casein kinase I homolog HRR25 [K14758; EC 2.7.11.1]
  PFLUO_LOCUS8414 (300794690): adenylate kinase [K18532; EC 2.7.4.3]
